Pathway: Ribosome - Mixta intestinalis
KEGG pathway mint03010
Organism: Mixta intestinalis (Prokaryotes > Bacteria > Enterobacteria > Mixta)
Genes are placed on KEGG's reference pathway by orthology. The organism may not use every step.
Class: Genetic Information Processing > Translation

Genes
- rpsA_1 (C7M51_00748): 30S ribosomal protein S1 [K02945]
- rpsB (C7M51_00130): 30S ribosomal protein S2 [K02967]
- rpsC (C7M51_03916): 30S ribosomal protein S3 [K02982]
- rpsD (C7M51_03934): 30S ribosomal protein S4 [K02986]
- rpsE (C7M51_03927): 30S ribosomal protein S5 [K02988]
- rpsF (C7M51_02876): 30S ribosomal protein S6 [K02990]
- rpsG (C7M51_03903): 30S ribosomal protein S7 [K02992]
- rpsH (C7M51_03924): 30S ribosomal protein S8 [K02994]
- rpsJ (C7M51_03909): 30S ribosomal protein S10 [K02946]
- rpsK (C7M51_03933): 30S ribosomal protein S11 [K02948]
- rpsL (C7M51_03902): 30S ribosomal protein S12 [K02950]
- rpsM (C7M51_03932): 30S ribosomal protein S13 [K02952]
- rpsN (C7M51_03923): 30S ribosomal protein S14 [K02954]
- rpsO (C7M51_04064): 30S ribosomal protein S15 [K02956]
- rpsP (C7M51_02498): 30S ribosomal protein S16 [K02959]
- rpsQ (C7M51_03919): 30S ribosomal protein S17 [K02961]
- rpsR (C7M51_02874): 30S ribosomal protein S18 [K02963]
- rpsS (C7M51_03914): 30S ribosomal protein S19 [K02965]
- rpsU (C7M51_02771): 30S ribosomal protein S21 [K02970]
- rplA (C7M51_03137): 50S ribosomal protein L1 [K02863]
- rplB (C7M51_03913): 50S ribosomal protein L2 [K02886]
- rplC (C7M51_03910): 50S ribosomal protein L3 [K02906]
- rplD (C7M51_03911): 50S ribosomal protein L4 [K02926]
- rplE (C7M51_03922): 50S ribosomal protein L5 [K02931]
- rplF (C7M51_03925): 50S ribosomal protein L6 [K02933]
- rplL (C7M51_03135): 50S ribosomal protein L7/L12 [K02935]
- rplI (C7M51_02873): 50S ribosomal protein L9 [K02939]
- rplJ (C7M51_03136): 50S ribosomal protein L10 [K02864]
- rplK (C7M51_03138): 50S ribosomal protein L11 [K02867]
- rplM (C7M51_04007): 50S ribosomal protein L13 [K02871]
- rplN (C7M51_03920): 50S ribosomal protein L14 [K02874]
- rplO (C7M51_03929): 50S ribosomal protein L15 [K02876]
- rplP (C7M51_03917): 50S ribosomal protein L16 [K02878]
- rplQ (C7M51_03936): 50S ribosomal protein L17 [K02879]
- rplR (C7M51_03926): 50S ribosomal protein L18 [K02881]
- rplS (C7M51_02495): 50S ribosomal protein L19 [K02884]
- rplT (C7M51_01145): 50S ribosomal protein L20 [K02887]
- rplU (C7M51_04036): 50S ribosomal protein L21 [K02888]
- rplV (C7M51_03915): 50S ribosomal protein L22 [K02890]
- rplW (C7M51_03912): 50S ribosomal protein L23 [K02892]
- rplX (C7M51_03921): 50S ribosomal protein L24 [K02895]
- rplY (C7M51_02021): 50S ribosomal protein L25 [K02897]
- rpmA (C7M51_04037): 50S ribosomal protein L27 [K02899]
- rpmB (C7M51_03401): 50S ribosomal protein L28 [K02902]
- rpmC (C7M51_03918): 50S ribosomal protein L29 [K02904]
- rpmD (C7M51_03928): 50S ribosomal protein L30 [K02907]
- rpmE (C7M51_03266): 50S ribosomal protein L31 [K02909]
- rpmF (C7M51_00901): 50S ribosomal protein L32 [K02911]
- rpmG (C7M51_03400): 50S ribosomal protein L33 [K02913]
- rpmH (C7M51_03508): 50S ribosomal protein L34 [K02914]
- rpmI (C7M51_01144): 50S ribosomal protein L35 [K02916]
- rpmJ (C7M51_03931): 50S ribosomal protein L36 [K02919]
- C7M51_02481: 16S ribosomal RNA [K01977]
- C7M51_03111: 16S ribosomal RNA [K01977]
- C7M51_03954: 23S ribosomal RNA [K01980]
- C7M51_03238: 23S ribosomal RNA [K01980]
- C7M51_03957: 5S ribosomal RNA [K01985]
